One subsystem of AGORA 1.03 Veillonella ratti ACS-216-V-Col6b, a genome-scale metabolic model of Veillonella ratti ACS-216-V-Col6b: 16 reactions and 20 genes.

1. ATP phosphoribosyltransferase, EC 2.4.2.17
   ATP + 5-Phospho-alpha-D-ribose 1-diphosphate → Diphosphate + 1-(5-Phosphoribosyl)-ATP  (cytosol)
   Genes: 883156.3.peg.402 or 883156.3.peg.403 or 883156.3.peg.407

2. phosphoribosyl-ATP pyrophosphatase, EC 3.6.1.31
   H2O + 1-(5-Phosphoribosyl)-ATP → H+ + Diphosphate + 1-(5-Phosphoribosyl)-AMP  (cytosol)
   Genes: (g.28045.CDS.423 or g.28045.CDS.373) and g.28045.CDS.373

3. phosphoribosyl-AMP cyclohydrolase, EC 3.5.4.19
   H2O + 1-(5-Phosphoribosyl)-AMP → 1-(5-Phosphoribosyl)-5-[(5-phosphoribosylamino)methylideneamino]imidazole-4-carboxamide  (cytosol)
   Genes: g.28045.CDS.373 and (g.28045.CDS.373 or g.28045.CDS.423)

4. 1-(5-phosphoribosyl)-5-[(5-phosphoribosylamino)methylideneamino)imidazole-4-carboxamide isomerase, EC 5.3.1.16
   1-(5-Phosphoribosyl)-5-[(5-phosphoribosylamino)methylideneamino]imidazole-4-carboxamide ⇌ 5-[(5-phospho-1-deoxyribulos-1-ylamino)methylideneamino]-1-(5-phosphoribosyl)imidazole-4-carboxamide  (cytosol)
   Genes: g.28045.CDS.646

5. Imidazole-glycerol-3-phosphate synthase, EC 2.4.2.-, 4.1.3.-, 4.3.2.
   L-glutamine + 5-[(5-phospho-1-deoxyribulos-1-ylamino)methylideneamino]-1-(5-phosphoribosyl)imidazole-4-carboxamide → 5-Amino-1-(5-Phospho-D-ribosyl)imidazole-4-carboxamide + D-erythro-1-(Imidazol-4-yl)glycerol 3-phosphate + L-glutamate(1-) + H+  (cytosol)
   Genes: 883156.3.peg.406

6. imidazoleglycerol-phosphate dehydratase, EC 4.2.1.19
   D-erythro-1-(Imidazol-4-yl)glycerol 3-phosphate → H2O + 3-(Imidazol-4-yl)-2-oxopropyl phosphate  (cytosol)
   Genes: 883156.3.peg.405

7. Histidinol-phosphate aminotransferase (EC 2.6.1.9)
   2-Oxoglutarate + L-Histidinol phosphate ⇌ L-glutamate(1-) + 3-(Imidazol-4-yl)-2-oxopropyl phosphate  (cytosol)
   Genes: 883156.3.peg.411

8. histidinol-phosphatase, EC 3.1.3.15
   H2O + L-Histidinol phosphate → L-Histidinol + phosphate  (cytosol)
   Genes: 883156.3.peg.401

9. histidinol dehydrogenase, EC 1.1.1.23
   H2O + L-Histidinol + 2 NAD+ → 3 H+ + L-histidine + 2 NADH  (cytosol)
   Genes: 883156.3.peg.404 or 883156.3.peg.409 or 883156.3.peg.410

10. Histidase
   L-histidine → Ammonium + Urocanate  (cytosol)
   Genes: g.28045.CDS.184

11. Urocanase, EC 4.2.1.49
   H2O + Urocanate → 4-Imidazolone-5-propanoate  (cytosol)
   Genes: g.28045.CDS.1779

12. Imidazolonepropionase, EC 3.5.2, 3.5.2.7
   4-Imidazolone-5-propanoate + H2O → N-Formimidoyl-L-glutamate + H+  (cytosol)
   Genes: g.28045.CDS.1141 or g.28045.CDS.845

13. formimidoylglutamase, EC 3.5.3.8
   N-Formimidoyl-L-glutamate + H2O + H+ → Formamide + L-glutamate(1-)  (cytosol)
   Genes: g.28045.CDS.575

14. L-histidinol:NAD+ oxidoreductase
   L-Histidinol + NAD+ ⇌ H+ + L-Histidinal + NADH  (cytosol)
   Genes: g.28045.CDS.492 or g.28045.CDS.492

15. L-histidinal:NAD+ oxidoreductase
   H2O + L-Histidinal + NAD+ → 2 H+ + L-histidine + NADH  (cytosol)
   Genes: g.28045.CDS.492 or g.28045.CDS.492

16. iad[c] amidohydrolase
   H2O + Indole-3-acetamide → indole-3-acetate + Ammonium  (cytosol)
   Genes: g.28045.CDS.1491

Genes: 883156.3.peg.402, 883156.3.peg.403, 883156.3.peg.407, g.28045.CDS.575, g.28045.CDS.184, 883156.3.peg.404, 883156.3.peg.409, 883156.3.peg.410, g.28045.CDS.492, 883156.3.peg.401, 883156.3.peg.411, 883156.3.peg.406, 883156.3.peg.405, g.28045.CDS.1491, g.28045.CDS.1141, g.28045.CDS.845, g.28045.CDS.373, g.28045.CDS.423, g.28045.CDS.646, g.28045.CDS.1779

Subsystem: Histidine metabolism